UMP biosynthesis via de novo pathway in Acetobacter orientalis

Class: Pyrimidine metabolism. Proteins placed by automatic annotation (unreviewed entries).

Sub-pathway: (S)-dihydroorotate from bicarbonate
Step 1 of 3: carbamoyl-phosphate synthase (glutamine-hydrolyzing) (EC 6.3.5.5); glutaminase (EC 3.5.1.2). Genes: carA (Abor_017_041, A0A252A6R9)
  hydrogencarbonate + L-glutamine + 2 ATP + H2O = carbamoyl phosphate + L-glutamate + 2 ADP + phosphate + 2 H(+) [RHEA:18633]
  L-glutamine + H2O = L-glutamate + NH4(+) [RHEA:15889]
Step 1 of 3: carbamoyl-phosphate synthase (glutamine-hydrolyzing) (EC 6.3.5.5); carbamoyl-phosphate synthase (ammonia) (EC 6.3.4.16). Genes: carB (Abor_017_042, A0A2Z5ZES2)
  hydrogencarbonate + L-glutamine + 2 ATP + H2O = carbamoyl phosphate + L-glutamate + 2 ADP + phosphate + 2 H(+) [RHEA:18633]
  hydrogencarbonate + NH4(+) + 2 ATP = carbamoyl phosphate + 2 ADP + phosphate + 2 H(+) [RHEA:18029]
Step 2 of 3: aspartate carbamoyltransferase (EC 2.1.3.2). Genes: pyrB (Abor_008_007, A0A251ZYQ7)
  carbamoyl phosphate + L-aspartate = N-carbamoyl-L-aspartate + phosphate + H(+) [RHEA:20013]

Sub-pathway: orotate from (S)-dihydroorotate (quinone route)
Step 1 of 1: dihydroorotate dehydrogenase (quinone) (EC 1.3.5.2). Genes: Abor_003_014 (A0A0D6NG04)
  (S)-dihydroorotate + a quinone = orotate + a quinol [RHEA:30187]

Sub-pathway: UMP from orotate
Step 1 of 2: orotate phosphoribosyltransferase (EC 2.4.2.10). Genes: pyrE (Abor_024_056, A0A252B6V6)
  orotidine 5'-phosphate + diphosphate = orotate + 5-phospho-alpha-D-ribose 1-diphosphate [RHEA:10380]
Step 2 of 2: orotidine-5'-phosphate decarboxylase (EC 4.1.1.23). Genes: pyrF (Abor_001_104, A0A2Z5ZKT3)
  orotidine 5'-phosphate + H(+) = UMP + CO2 [RHEA:11596]
